# Aminoacyl-tRNA biosynthesis - Pseudomonas zeae
KEGG pathway pze00970
Organism: Pseudomonas zeae (Prokaryotes > Bacteria > other Gammaproteobacteria > Pseudomonas)
Derived from the reference map by orthology, which does not show that the pathway is active here.
Class: Genetic Information Processing > Translation

Reactions
  L-Asparaginyl-tRNA(Asn) => L-Aspartyl-tRNA(Asn). L-Asparaginyl-tRNA(Asn) + L-Glutamate + Orthophosphate + ADP <=> L-Aspartyl-tRNA(Asn) + L-Glutamine + ATP + H2O (R04212, EC 6.3.5.6). Catalysed by aspartyl-tRNA(Asn)/glutamyl-tRNA(Gln) amidotransferase subunit A: gatA (HU754_005635); aspartyl-tRNA(Asn)/glutamyl-tRNA(Gln) amidotransferase subunit B: gatB (HU754_005630); aspartyl-tRNA(Asn)/glutamyl-tRNA(Gln) amidotransferase subunit C: gatC (HU754_005640).
  Glutaminyl-tRNA => L-Glutamyl-tRNA(Gln). Glutaminyl-tRNA + L-Glutamate + Orthophosphate + ADP <=> L-Glutamyl-tRNA(Gln) + L-Glutamine + ATP + H2O (R03905, EC 6.3.5.7). Catalysed by aspartyl-tRNA(Asn)/glutamyl-tRNA(Gln) amidotransferase subunit A: gatA; aspartyl-tRNA(Asn)/glutamyl-tRNA(Gln) amidotransferase subunit B: gatB; aspartyl-tRNA(Asn)/glutamyl-tRNA(Gln) amidotransferase subunit C: gatC.
  L-Glutamate => L-Glutamyl-tRNA(Glu). tRNA(Glu) + L-Glutamate + ATP <=> L-Glutamyl-tRNA(Glu) + Diphosphate + AMP (R05578, EC 6.1.1.17). Catalysed by glutamyl-tRNA synthetase: gltX (HU754_019630).

Other genes on the map
  HU754_001640: tRNA-Ala [K14218]
  HU754_004890: tRNA-Ala [K14218]
  HU754_019615: tRNA-Ala [K14218]
  HU754_019625: tRNA-Ala [K14218]
  HU754_020745: tRNA-Ala [K14218]
  HU754_022510: tRNA-Ala [K14218]
  HU754_025385: tRNA-Ala [K14218]
  HU754_027240: tRNA-Ala [K14218]
  HU754_001985: tRNA-Arg [K14219]
  HU754_010975: tRNA-Arg [K14219]
  HU754_022525: tRNA-Arg [K14219]
  HU754_022560: tRNA-Arg [K14219]
  HU754_022565: tRNA-Arg [K14219]
  HU754_022570: tRNA-Arg [K14219]
  HU754_019665: tRNA-Asn [K14220]
  HU754_025680: tRNA-Asn [K14220]
  HU754_009895: tRNA-Asp [K14221]
  HU754_009905: tRNA-Asp [K14221]
  HU754_019465: tRNA-Asp [K14221]
  HU754_019470: tRNA-Asp [K14221]
  HU754_013365: tRNA-Cys [K14222]
  HU754_016285: tRNA-Gln [K14223]
  HU754_025180: tRNA-Gln [K14223]
  HU754_019610: tRNA-Glu [K14224]
  HU754_019620: tRNA-Glu [K14224]
  HU754_022120: tRNA-Glu [K14224]
  HU754_022130: tRNA-Glu [K14224]
  HU754_022140: tRNA-Glu [K14224]
  HU754_008155: tRNA-Gly [K14225]
  HU754_013360: tRNA-Gly [K14225]
  HU754_022115: tRNA-Gly [K14225]
  HU754_022125: tRNA-Gly [K14225]
  HU754_022135: tRNA-Gly [K14225]
  HU754_027205: tRNA-Gly [K14225]
  HU754_010980: tRNA-His [K14226]
  HU754_010990: tRNA-His [K14226]
  HU754_001635: tRNA-Ile [K14227]
  HU754_004885: tRNA-Ile [K14227]
  HU754_020750: tRNA-Ile [K14227]
  HU754_022515: tRNA-OTHER [K14227]
  HU754_025390: tRNA-Ile [K14227]
  HU754_027245: tRNA-Ile [K14227]
  HU754_003795: tRNA-Leu [K14228]
  HU754_003800: tRNA-Leu [K14228]
  HU754_005325: tRNA-Leu [K14228]
  HU754_010985: tRNA-Leu [K14228]
  HU754_013370: tRNA-Leu [K14228]
  HU754_024415: tRNA-Leu [K14228]
  HU754_023215: tRNA-Lys [K14229]
  HU754_025670: tRNA-Lys [K14229]
  HU754_005330: tRNA-Met [K14230]
  HU754_007485: tRNA-Met [K14230]
  HU754_007490: tRNA-Met [K14230]
  HU754_025245: tRNA-Met [K14230]
  HU754_002700: tRNA-Phe [K14231]
  HU754_019290: tRNA-Pro [K14232]
  HU754_025665: tRNA-Pro [K14232]
  HU754_025675: tRNA-Pro [K14232]
  HU754_008385: tRNA-Ser [K14233]
  HU754_010300: tRNA-Ser [K14233]
  HU754_016220: tRNA-Ser [K14233]
  HU754_022575: tRNA-Ser [K14233]
  HU754_002600: tRNA-Thr [K14234]
  HU754_005370: tRNA-Thr [K14234]
  HU754_027200: tRNA-Thr [K14234]
  HU754_027190: tRNA-Trp [K14235]
  HU754_027210: tRNA-Tyr [K14236]
  HU754_009890: tRNA-Val [K14237]
  HU754_009900: tRNA-Val [K14237]
  HU754_019435: tRNA-Val [K14237]
  HU754_019475: tRNA-Val [K14237]
  HU754_014140: tRNA-Sec [K14238]
  HU754_016095: tRNA-Sec [K14238]
